D3ZCQ3
Organism: Rattus norvegicus (translated from human by orthology)
Identifier: D3ZCQ3

Regulation collected from pathway and interaction resources:
- Phosphorylation at Ser53 by Cdk2 [HPRD, PhosphoSite, phosphoELM]